Glycerophospholipid metabolism in Yeguia hominis
Subsystem of 2763662.3 (emmamglass/ProbioticsAndWomensHealth), a genome-scale metabolic model of Yeguia hominis. It holds 11 reactions and 11 genes.
The model file names no subsystems; reactions are grouped by the subsystem or pathway that their identifiers have in BiGG, VMH, KEGG or MetaCyc, so a group may be only a fragment of its pathway.
Gene identifiers with a prefix, such as lwl:FHG68_12300, appear to be sequence matches in KEGG and can belong to other species.

1. Phsophatidyl-L-serine carboxy-lyase (rxn06090_c), EC 4.1.1.65
   ps_BS + H+ ⇌ Phosphatidylethanolamine + CO2  (cytosol)
   Genes: lwl:FHG68_12300 or lbl:LBL_1850

2. S-Adenosyl-L-methionine:phosphatidylethanolamine N-methyltransferase (rxn06091_c), EC 2.1.1.17
   S-Adenosyl-L-methionine + Phosphatidylethanolamine ⇌ Phosphatidyl-N-methylethanolamine + S-Adenosyl-homocysteine + H+  (cytosol)
   Genes: dhd:Dhaf_1589 or brn:D1F64_01570

3. S-Adenosyl-L-Methionine:Phosphatidyl-N-Dimethylethanolamine N-Methyltransferase (rxn32753_c), EC 2.1.1.71
   Phosphatidyl-N-dimethylethanolamine + S-Adenosyl-L-methionine ⇌ Lecithin + S-Adenosyl-homocysteine + H+  (cytosol)
   Genes: dhd:Dhaf_1589 or brn:D1F64_01570

4. Phosphatidyl-N-Methylethanolamine N-Methyltransferase (rxn33063_c), EC 2.1.1.71
   S-Adenosyl-L-methionine + Phosphatidyl-N-methylethanolamine ⇌ S-Adenosyl-homocysteine + H+ + Phosphatidyl-N-dimethylethanolamine  (cytosol)
   Genes: dhd:Dhaf_1589 or brn:D1F64_01570

5. Glycerophosphodiester phosphodiesterase (Glycerophosphoethanolamine) (rxn29959_c), EC 3.1.4.2, 3.1.4.46
   Glycerophosphoethanolamine + H2O → Aminoethanol + H+ + Glycerol-3-phosphate  (cytosol)
   Genes: scd:Spica_2512

6. CDPdiacylglycerol:sn-glycerol-3-phosphate 3-phosphatidyltransferase (rxn06045_c), EC 2.7.8.5
   Glycerol-3-phosphate + CDP-diacylglycerol ⇌ Phosphatidylglycerophosphate + CMP + H+  (cytosol)
   Genes: capr:EQM14_14475 or cpy:Cphy_1863

7. CTP:sn-glycerol-3-phosphate cytidylyltransferase (rxn00621_c), EC 2.7.7.39
   CTP + Glycerol-3-phosphate ⇌ CDPglycerol + PPi  (cytosol)
   Genes: lgz:NCTC10812_01707

8. Sn-Glycero-3-Phosphocholine Glycerophosphohydrolase (rxn33398_c), EC 3.1.4.2, 3.1.4.46
   Glycerophosphocholine + H2O → Choline + H+ + Glycerol-3-phosphate  (cytosol)
   Genes: scd:Spica_2512

9. CTP:phosphatidate cytidyltransferase (rxn06043_c), EC 2.7.7.41
   CTP + 1,2-diacyl-sn-glycerol 3-phosphate ⇌ PPi + CDP-diacylglycerol  (cytosol)
   Genes: ruk:A4V00_16655

10. Cdp-Diacylglycerol:Phosphatidylglycerol 3-Phosphatidyltransferase (rxn06081_c), EC 2.7.8.-
   CDP-diacylglycerol + Phosphatidylglycerol ⇌ Cardiolipin + CMP + H+  (cytosol)
   Genes: rbp:B6259_02820

11. cardiolipin synthase (rxn07267_c), EC 2.7.8.-
   2 Phosphatidylglycerol ⇌ Glycerol + Cardiolipin  (cytosol)
   Genes: anr:Ana3638_18280